Organism: Rhynochetos jubatus. Proteins placed by automatic annotation (unreviewed entries).

Member: cytochrome-c oxidase (EC 7.1.1.9). Genes: COX1 (A8RM13)
  4 Fe(II)-[cytochrome c] + O2 + 8 H(+)(in) = 4 Fe(III)-[cytochrome c] + 2 H2O + 4 H(+)(out) [RHEA:11436]
Other members. Genes: Cox7b (RHYJUB_R03627, A0A7K6RI41), Cox6a1 (RHYJUB_R02895, A0A7K6RUI2), Cox8a (RHYJUB_R12901, A0A7K6RY40), Cox4i1 (RHYJUB_R00908, A0A7K6S342), Cox5a (RHYJUB_R04033, A0A7K6S9Y8)

Pathway: oxidative phosphorylation (energy metabolism) in Rhynochetos jubatus.
